MapMan bin: Cellular respiration > oxidative phosphorylation > cytochrome c oxidase complex
Species: Solanum tuberosum
Database: MapMan bin assignment (PLAZA 5.0)
Identifier: 2.4.5
Parent bin: Cellular respiration > oxidative phosphorylation
Child terms with annotated genes: Cellular respiration > oxidative phosphorylation > cytochrome c oxidase complex > core components (11); Cellular respiration > oxidative phosphorylation > cytochrome c oxidase complex > accessory assembly components (11)

Cellular respiration > oxidative phosphorylation > cytochrome c oxidase complex > core components (11):
- LOC102583008 (cytochrome c oxidase subunit 6a, mitochondrial)
- PGSC0003DMG400017913
- LOC102599311 (cytochrome c oxidase subunit 5C)
- LOC102590555 (cytochrome c oxidase subunit 5b-1, mitochondrial-like)
- LOC102589509 (cytochrome c oxidase subunit 6b-2)
- LOC102599273 (cytochrome c oxidase subunit 5C-2)
- LOC102594500 (cytochrome c oxidase subunit 6b-1-like)
- LOC102584243 (cytochrome c oxidase subunit 6b-1-like)
- PGSC0003DMG400017823
- LOC102606298 (putative cytochrome c oxidase subunit 5b-like)
- PGSC0003DMG400030258

Cellular respiration > oxidative phosphorylation > cytochrome c oxidase complex > accessory assembly components (11):
LOC102584357, LOC102585616, LOC102589218, LOC102589896, LOC102592184, LOC102594939, LOC102597281, LOC102605026, PGSC0003DMG400012418, PGSC0003DMG400020613, PGSC0003DMG400033058
